2-deoxy-D-ribose 1-phosphate degradation in Rarobacter incanus

Class: Carbohydrate degradation. Proteins placed by automatic annotation (unreviewed entries).

Sub-pathway: D-glyceraldehyde 3-phosphate and acetaldehyde from 2-deoxy-alpha-D-ribose 1-phosphate
Step 2 of 2: deoxyribose-phosphate aldolase (EC 4.1.2.4). Genes: deoC (FB389_0747, A0A542SN84)
  2-deoxy-D-ribose 5-phosphate = D-glyceraldehyde 3-phosphate + acetaldehyde [RHEA:12821]
